L-cysteine biosynthesis in Musa acuminata subsp. malaccensis

Class: Amino-acid biosynthesis. Proteins placed by automatic annotation (unreviewed entries).

Other members. Genes: Ma01_g23640 (A0A804HXL7), Ma02_g11180 (A0A804I1J8), Ma03_g16620 (A0A804ICV5), Ma04_g01040 (A0A804IJN9), Ma05_g21470 (A0A804J6Z4), Ma06_g26610 (A0A804JKS0), Ma08_g28170 (A0A804KBN1)
